# Carbohydrate metabolism > fermentation > acetic acid biosynthesis > pyruvate decarboxylase (PDC)

Organism: Oryza sativa Japonica Group
Source: MapMan bin assignment (MapMan store resource 541)

Genes assigned to this bin (5):
LOC4344382 LOC4339068 LOC4324066 LOC4339066 LOC4332519

Identifier: 3.11.1.1
Parent bin: Carbohydrate metabolism > fermentation > acetic acid biosynthesis
